Spmip5
Organism: Rattus norvegicus (translated from human by orthology)
Evidence: text mining, prediction, high-throughput screens or automatic expansion of pathway diagrams; not curated as such by hand
Identifier: A0A8I6AEX2

Text-mined or predicted regulation:
1. Transcription factors without a cited paper, each regulates transcription of Spmip5: Hnf4a, Tfap2c [PAZAR, DoRothEA confidence D]